Target: Dnajc19
Organism: Rattus norvegicus (translated from human by orthology)
Evidence: text mining, prediction, high-throughput screens or automatic expansion of pathway diagrams; not curated as such by hand
Identifier: A0A8I6A7G6

Text-mined or predicted regulation:
1. E2f4 regulates transcription of Dnajc19 [HTRIdb, PAZAR, DoRothEA confidence D; PMID 17531812]
2. Transcription factors without a cited paper, each regulates transcription of Dnajc19: Ets1, Fos, Hnf4a [PAZAR, DoRothEA confidence D]